Pathway: Base excision repair - Streptomyces nigrescens
KEGG pathway snig03410
Organism: Streptomyces nigrescens (Prokaryotes > Bacteria > Actinomycetota > Streptomyces)
Projected from a reference pathway through KEGG orthologs, so not all of it need apply to this organism.
Class: Genetic Information Processing > Replication and repair

Genes:
- HEK616_67010: hypothetical protein [K10773; EC 3.2.2.-, 4.2.99.18]
- ung2 (HEK616_24260): uracil-DNA glycosylase 2 [K03648; EC 3.2.2.27]
- ung1 (HEK616_42920): uracil-DNA glycosylase 1 [K03648; EC 3.2.2.27]
- HEK616_65470: adenine glycosylase [K03575; EC 3.2.2.31]
- HEK616_16970: putative 3-methyladenine DNA glycosylase [K03652; EC 3.2.2.21]
- mutM_1 (HEK616_54570): formamidopyrimidine-DNA glycosylase [K10563; EC 3.2.2.23, 4.2.99.18]
- HEK616_12930: formamidopyrimidine-DNA glycosylase [K10563; EC 3.2.2.23, 4.2.99.18]
- nei_2 (HEK616_53070): putative endonuclease 8 2 [K05522; EC 3.2.2.-, 4.2.99.18]
- nei_1 (HEK616_07670): endonuclease VIII [K05522; EC 3.2.2.-, 4.2.99.18]
- HEK616_47160: DNA-3-methyladenine glycosylase [K13529; EC 3.2.2.21]
- HEK616_49260: DNA-3-methyladenine glycosylase [K13529; EC 3.2.2.21]
- HEK616_59200: DNA-3-methyladenine glycosylase I [K01246; EC 3.2.2.20]
- HEK616_40040: mismatch-specific DNA-glycosylase [K03649; EC 3.2.2.28]
- HEK616_25780: uracil-DNA glycosylase [K21929; EC 3.2.2.27]
- HEK616_25820: uracil-DNA glycosylase [K21929; EC 3.2.2.27]
- HEK616_01450: exodeoxyribonuclease [K01142; EC 3.1.11.2]
- HEK616_48180: exodeoxyribonuclease III [K01142; EC 3.1.11.2]
- nfo (HEK616_13850): putative endonuclease 4 [K01151; EC 3.1.21.2]
- polA_1 (HEK616_15110): DNA polymerase [K02335; EC 2.7.7.7]
- ligA1 (HEK616_55450): DNA ligase 1 [K01972; EC 6.5.1.2]
